Polypeptide chain elongation in Acinetobacter bouvetii DSM 14964 = CIP 107468

Class: Protein biosynthesis. Proteins placed by automatic annotation (unreviewed entries).

Other members. Genes: efp (F941_01199, N9DKD6)
